Pathway: Teichoic acid biosynthesis - Dictyoglomus thermophilum
KEGG pathway dth00552
Organism: Dictyoglomus thermophilum (Prokaryotes > Bacteria > Dictyoglomota > Dictyoglomus)
Derived from the reference map by orthology, which does not show that the pathway is active here.
Class: Metabolism > Glycan biosynthesis and metabolism

Teichoic acids (TAs) are a class of cell surface glycopolymers found in the cell wall of Gram-positive bacteria. They are anionic polymers consisting of glycerol phosphate (GroP) or ribitol phosphate (RboP) repeat units linked by phosphodiester bonds. There are two types of teichoic acids: wall teichoic acid (WTA), which is attached to peptidoglycan by a disaccharide linkage unit, and lipoteichoic acid (LTA), which is attached to the plasma membrane by the Glc-DAG anchor. The repat units of both WTA and LTA may further be modified by glycosyl residues and/or D-alanine esters, generating structural variations.

Reactions
di-trans,poly-cis-Undecaprenyl diphosphate => di-trans,poly-cis-Undecaprenyl phosphate. di-trans,poly-cis-Undecaprenyl diphosphate + H2O <=> di-trans,poly-cis-Undecaprenyl phosphate + Orthophosphate (R05627, EC 3.6.1.27). Catalysed by undecaprenyl-diphosphatase: DICTH_1843.
N-Acetyl-alpha-D-glucosaminyl-diphospho-ditrans,octacis-undecaprenol + UDP-N-acetyl-D-mannosamine => N-Acetyl-beta-D-mannosaminyl-(1->4)-N-acetyl-alpha-D-glucosaminyl-diphospho-ditrans,octacis-undecaprenol. UDP-N-acetyl-D-mannosamine + N-Acetyl-alpha-D-glucosaminyl-diphospho-ditrans,octacis-undecaprenol <=> N-Acetyl-beta-D-mannosaminyl-(1->4)-N-acetyl-alpha-D-glucosaminyl-diphospho-ditrans,octacis-undecaprenol + UDP (R06129, EC 2.4.1.187). Catalysed by N-acetylglucosaminyldiphosphoundecaprenol N-acetyl-beta-D-mannosaminyltransferase: DICTH_1301.
UDP-D-glucose + 1,2-Diacyl-sn-glycerol => alpha-Glc-DAG. UDP-D-glucose + 1,2-Diacyl-sn-glycerol <=> UDP + alpha-Glc-DAG (R12902, EC 2.4.1.337). Catalysed by 1,2-diacylglycerol 3-alpha-glucosyltransferase: DICTH_0026, DICTH_0815.
UDP-D-galactose + alpha-Glc-DAG => GalGlc-DAG. UDP-D-galactose + alpha-Glc-DAG <=> UDP + GalGlc-DAG (R12903, EC 2.4.1.-). Catalysed by 1,2-diacylglycerol-3-alpha-glucose alpha-1,2-galactosyltransferase: DICTH_0816.

Other genes on the map
DICTH_0127: transcriptional regulator [K01005; EC 2.7.8.-]
